Organism: Amborella trichopoda
Source: MapMan bin assignment (PLAZA 5.0)

Genes assigned to this bin (4):
ATR0177G056, ATR0824G087, ATR1132G014, ATR1152G092

MapMan bin: Protein homeostasis > ubiquitin-proteasome system > membrane-associated protein degradation > CDC48-NPL4-UFD1 chaperone complex > platform ATPase component CDC48
Identifier: 19.2.4.1.1
Parent bin: Protein homeostasis > ubiquitin-proteasome system > membrane-associated protein degradation > CDC48-NPL4-UFD1 chaperone complex
